# Polyamine metabolism > polyamine degradation > FAD-dependent polyamine oxidase activities > peroxisomal polyamine oxidase (PAO2/3/4)

Organism: Carpinus fangiana
Source: MapMan bin assignment (PLAZA 5.0)

Genes assigned to this bin (1):
- Cfa007742

Identifier: 8.5.2.2
Parent bin: Polyamine metabolism > polyamine degradation > FAD-dependent polyamine oxidase activities
